Organism: Setaria viridis
Source: MapMan bin assignment (PLAZA 5.0)

Genes assigned to this bin (2):
- LOC117850778 (ubiquitin-conjugating enzyme E2 7)
- LOC117857620 (ubiquitin-conjugating enzyme E2 7)

MapMan bin: Protein homeostasis > ubiquitin-proteasome system > ubiquitin-fold protein conjugation > ubiquitin conjugation (ubiquitylation) > polyubiquitination > Ubc13-Uev1 conjugating E2 complex > component Ubc13
Identifier: 19.2.2.1.5.1.1
Parent bin: Protein homeostasis > ubiquitin-proteasome system > ubiquitin-fold protein conjugation > ubiquitin conjugation (ubiquitylation) > polyubiquitination > Ubc13-Uev1 conjugating E2 complex
